Pathway: Carbapenem biosynthesis - Pasteurella aerogenes
KEGG pathway paet00332
Organism: Pasteurella aerogenes (Prokaryotes > Bacteria > other Gammaproteobacteria > unclassified Pasteurellaceae)
Genes are placed on KEGG's reference pathway by orthology. The organism may not use every step.
Class: Metabolism > Biosynthesis of other secondary metabolites

Reactions:
- L-Glutamate => L-Glutamyl 5-phosphate. ATP + L-Glutamate <=> ADP + L-Glutamyl 5-phosphate (R00239, EC 2.7.2.11). Catalysed by glutamate 5-kinase: proB (NCTC13378_01514).
- L-Glutamyl 5-phosphate => L-Glutamate 5-semialdehyde. L-Glutamate 5-semialdehyde + Orthophosphate + NADP+ <=> L-Glutamyl 5-phosphate + NADPH + H+ (R03313, EC 1.2.1.41). Catalysed by glutamate-5-semialdehyde dehydrogenase: proA (NCTC13378_00369).
